One subsystem of EMBL GEMs Nocardia lijiangensis NBRC 108240, a genome-scale metabolic model of Nocardia lijiangensis NBRC 108240: 5 reactions and 6 genes.
The model file names no subsystems; reactions are grouped by the subsystem or pathway that their identifiers have in BiGG, VMH, KEGG or MetaCyc, so a group may be only a fragment of its pathway.

1. Acetyl CoA C acyltransferase  decanoyl CoA, EC 2.3.1.16
   Acetyl-CoA + Decanoyl CoA <=> 3-Oxododecanoyl-CoA + CoA  (cytosol)
   Genes: WP_067835581.1

2. Acetyl CoA C acyltransferase  dodecanoyl CoA
   Acetyl-CoA + Dodecanoyl CoA n C120CoA <=> 3-Oxotetradecanoyl-CoA + CoA  (cytosol)
   Genes: WP_067835581.1

3. Acyl CoA dehydrogenase  2 methylbutnoyl CoA, EC 1.3.99.2
   O2 + 2 2-Methylbutanoyl-CoA => 2 H2O + 2 Trans-2-Methylbut-2-enoyl-CoA  (cytosol)
   Genes: WP_067838162.1 or WP_067838983.1 or WP_067839214.1

4. Acyl CoA dehydrogenase  decanoyl CoA, EC 1.1.1, 1.3.99.3
   NAD+ + Decanoyl CoA <=> Trans-Dec-2-enoyl-CoA + H+ + NADH  (cytosol)
   Genes: WP_067847549.1 or WP_067848372.1

5. Acyl CoA dehydrogenase  dodecanoyl CoA
   NAD+ + Dodecanoyl CoA n C120CoA <=> H+ + NADH + Trans Dodec 2 enoyl CoA  (cytosol)
   Genes: WP_067847549.1 or WP_067848372.1

Subsystem: Lipids